Pathway: Peptidoglycan biosynthesis - Aquicella lusitana
KEGG pathway alg00550
Organism: Aquicella lusitana (Prokaryotes > Bacteria > other Gammaproteobacteria > Aquicella)
Derived from the reference map by orthology, which does not show that the pathway is active here.
Class: Metabolism > Glycan biosynthesis and metabolism

Peptidoglycan is a macromolecule made of long aminosugar strands cross-linked by short peptides. It forms the cell wall in bacteria surrounding the cytoplasmic membrane. The glycan strands are typically comprised of repeating N-acetylglucosamine (GlcNAc) and N-acetylmuramic acid (MurNAc) disaccharides. Each MurNAc is linked to a peptide of three to five amino acid residues. Disaccharide subunits are first assembled on the cytoplasmic side of the bacterial membrane on a polyisoprenoid anchor (lipid I and II). Polymerization of disaccharide subunits by transglycosylases and cross-linking of glycan strands by transpeptidases occur on the other side of the membrane. Bacterial cell wall biosynthesis inhibitors form a major class of antibiotics.

## Reactions
* UDP-N-acetyl-alpha-D-glucosamine => UDP-N-acetyl-3-(1-carboxyvinyl)-D-glucosamine. Phosphoenolpyruvate + UDP-N-acetyl-alpha-D-glucosamine <=> UDP-N-acetyl-3-(1-carboxyvinyl)-D-glucosamine + Orthophosphate (R00660, EC 2.5.1.7). Catalysed by UDP-N-acetylglucosamine 1-carboxyvinyltransferase: murA (AQULUS_15120).
* UDP-N-acetyl-3-(1-carboxyvinyl)-D-glucosamine => UDP-N-acetylmuramate. UDP-N-acetylmuramate + NAD+ <=> UDP-N-acetyl-3-(1-carboxyvinyl)-D-glucosamine + NADH + H+ (R03191, EC 1.3.1.98). Catalysed by UDP-N-acetylmuramate dehydrogenase: murB (AQULUS_07010).
* UDP-N-acetylmuramate => UDP-N-acetylmuramoyl-L-alanine. ATP + UDP-N-acetylmuramate + L-Alanine <=> ADP + Orthophosphate + UDP-N-acetylmuramoyl-L-alanine (R03193, EC 6.3.2.8). Catalysed by UDP-N-acetylmuramate--alanine ligase: murC (AQULUS_07000).
* UDP-N-acetylmuramoyl-L-alanine => UDP-N-acetylmuramoyl-L-alanyl-D-glutamate. ATP + UDP-N-acetylmuramoyl-L-alanine + D-Glutamate <=> ADP + Orthophosphate + UDP-N-acetylmuramoyl-L-alanyl-D-glutamate (R02783, EC 6.3.2.9). Catalysed by UDP-N-acetylmuramoylalanine--D-glutamate ligase: murD (AQULUS_06970).
* UDP-N-acetylmuramoyl-L-alanyl-gamma-D-glutamyl-L-lysine + D-Alanyl-D-alanine => UDPMurNAc(oyl-L-Ala-D-gamma-Glu-L-Lys-D-Ala-D-Ala). ATP + UDP-N-acetylmuramoyl-L-alanyl-gamma-D-glutamyl-L-lysine + D-Alanyl-D-alanine <=> ADP + Orthophosphate + UDPMurNAc(oyl-L-Ala-D-gamma-Glu-L-Lys-D-Ala-D-Ala) (R04573, EC 6.3.2.10). Catalysed by UDP-N-acetylmuramoyl-tripeptide--D-alanyl-D-alanine ligase: murF (AQULUS_04870).
* UDPMurNAc(oyl-L-Ala-D-gamma-Glu-L-Lys-D-Ala-D-Ala) + di-trans,poly-cis-Undecaprenyl phosphate => MurAc(oyl-L-Ala-D-gamma-Glu-L-Lys-D-Ala-D-Ala)-diphospho-undecaprenol. UDPMurNAc(oyl-L-Ala-D-gamma-Glu-L-Lys-D-Ala-D-Ala) + di-trans,poly-cis-Undecaprenyl phosphate <=> UMP + MurAc(oyl-L-Ala-D-gamma-Glu-L-Lys-D-Ala-D-Ala)-diphospho-undecaprenol (R05629, EC 2.7.8.13). Catalysed by phospho-N-acetylmuramoyl-pentapeptide-transferase: mraY (AQULUS_06960).
* MurAc(oyl-L-Ala-D-gamma-Glu-L-Lys-D-Ala-D-Ala)-diphospho-undecaprenol => Undecaprenyl-diphospho-N-acetylmuramoyl-(N-acetylglucosamine)-L-alanyl-gamma-D-glutamyl-L-lysyl-D-alanyl-D-alanine. MurAc(oyl-L-Ala-D-gamma-Glu-L-Lys-D-Ala-D-Ala)-diphospho-undecaprenol + UDP-N-acetyl-alpha-D-glucosamine <=> Undecaprenyl-diphospho-N-acetylmuramoyl-(N-acetylglucosamine)-L-alanyl-gamma-D-glutamyl-L-lysyl-D-alanyl-D-alanine + UDP (R05662, EC 2.4.1.227). Catalysed by UDP-N-acetylglucosamine--N-acetylmuramyl-(pentapeptide) pyrophosphoryl-undecaprenol N-acetylglucosamine transferase: murG (AQULUS_06990).
* UDP-N-acetylmuramoyl-L-alanyl-D-glutamate => UDP-N-acetylmuramoyl-L-alanyl-gamma-D-glutamyl-meso-2,6-diaminopimelate. ATP + UDP-N-acetylmuramoyl-L-alanyl-D-glutamate + meso-2,6-Diaminoheptanedioate <=> ADP + Orthophosphate + UDP-N-acetylmuramoyl-L-alanyl-gamma-D-glutamyl-meso-2,6-diaminopimelate (R02788, EC 6.3.2.13). Catalysed by UDP-N-acetylmuramoyl-L-alanyl-D-glutamate--2,6-diaminopimelate ligase: murE (AQULUS_06950).
* UDP-N-acetylmuramoyl-L-alanyl-gamma-D-glutamyl-meso-2,6-diaminopimelate + D-Alanyl-D-alanine => UDP-N-acetylmuramoyl-L-alanyl-D-glutamyl-6-carboxy-L-lysyl-D-alanyl-D-alanine. ATP + UDP-N-acetylmuramoyl-L-alanyl-gamma-D-glutamyl-meso-2,6-diaminopimelate + D-Alanyl-D-alanine <=> ADP + Orthophosphate + UDP-N-acetylmuramoyl-L-alanyl-D-glutamyl-6-carboxy-L-lysyl-D-alanyl-D-alanine (R04617, EC 6.3.2.10). Catalysed by UDP-N-acetylmuramoyl-tripeptide--D-alanyl-D-alanine ligase: murF.
* UDP-N-acetylmuramoyl-L-alanyl-D-glutamyl-6-carboxy-L-lysyl-D-alanyl-D-alanine + di-trans,poly-cis-Undecaprenyl phosphate => Undecaprenyl-diphospho-N-acetylmuramoyl-L-alanyl-D-glutamyl-meso-2,6-diaminopimeloyl-D-alanyl-D-alanine. UDP-N-acetylmuramoyl-L-alanyl-D-glutamyl-6-carboxy-L-lysyl-D-alanyl-D-alanine + di-trans,poly-cis-Undecaprenyl phosphate <=> UMP + Undecaprenyl-diphospho-N-acetylmuramoyl-L-alanyl-D-glutamyl-meso-2,6-diaminopimeloyl-D-alanyl-D-alanine (R05630, EC 2.7.8.13). Catalysed by phospho-N-acetylmuramoyl-pentapeptide-transferase: mraY.
* Undecaprenyl-diphospho-N-acetylmuramoyl-L-alanyl-D-glutamyl-meso-2,6-diaminopimeloyl-D-alanyl-D-alanine => Undecaprenyl-diphospho-N-acetylmuramoyl-(N-acetylglucosamine)-L-alanyl-D-glutamyl-meso-2,6-diaminopimeloyl-D-alanyl-D-alanine. Undecaprenyl-diphospho-N-acetylmuramoyl-L-alanyl-D-glutamyl-meso-2,6-diaminopimeloyl-D-alanyl-D-alanine + UDP-N-acetyl-alpha-D-glucosamine <=> Undecaprenyl-diphospho-N-acetylmuramoyl-(N-acetylglucosamine)-L-alanyl-D-glutamyl-meso-2,6-diaminopimeloyl-D-alanyl-D-alanine + UDP (R05032, EC 2.4.1.227). Catalysed by UDP-N-acetylglucosamine--N-acetylmuramyl-(pentapeptide) pyrophosphoryl-undecaprenol N-acetylglucosamine transferase: murG.
* UDP-N-acetyl-3-(1-carboxyvinyl)-D-glucosamine => UDP-N-acetylmuramate. UDP-N-acetylmuramate + NADP+ <=> UDP-N-acetyl-3-(1-carboxyvinyl)-D-glucosamine + NADPH + H+ (R03192, EC 1.3.1.98). Catalysed by UDP-N-acetylmuramate dehydrogenase: murB.
* D-Alanine <=> D-Alanyl-D-alanine. ATP + 2 D-Alanine <=> ADP + Orthophosphate + D-Alanyl-D-alanine (R01150, EC 6.3.2.4). Catalysed by D-alanine-D-alanine ligase: ddlA (AQULUS_20230).
* trans,trans-Farnesyl diphosphate => di-trans,poly-cis-Undecaprenyl diphosphate. trans,trans-Farnesyl diphosphate + 8 Isopentenyl diphosphate <=> di-trans,poly-cis-Undecaprenyl diphosphate + 8 Diphosphate (R06447, EC 2.5.1.31). Catalysed by undecaprenyl diphosphate synthase: ispU (AQULUS_14590).

## Other genes on the map
* mrcA (AQULUS_17460): Penicillin-binding protein 1A [K05366; EC 2.4.99.28, 3.4.16.4]
* mrdA (AQULUS_08250): Penicillin-binding protein 2 [K05515; EC 3.4.16.4]
* ftsI (AQULUS_06940): Peptidoglycan synthase FtsI [K03587; EC 3.4.16.4]
* dacC (AQULUS_05120): D-alanyl-D-alanine carboxypeptidase DacC [K07258; EC 3.4.16.4]
* dacB (AQULUS_19470): D-alanyl-D-alanine carboxypeptidase DacB [K07259; EC 3.4.16.4, 3.4.21.-]
